Pathway: Lysine biosynthesis - Thermococcus aggregans
KEGG pathway tagg00300
Organism: Thermococcus aggregans (Prokaryotes > Archaea > Methanobacteriota > Thermococcus)
Derived from the reference map by orthology, which does not show that the pathway is active here.
Only part of this genome's gene assignments is listed here.
Class: Metabolism > Amino acid metabolism

[Reactions]
2-Oxoadipate <=> L-2-Aminoadipate. L-2-Aminoadipate + 2-Oxoglutarate <=> 2-Oxoadipate + L-Glutamate (R01939, EC 2.6.1.39). Catalysed by 2-aminoadipate transaminase: NF865_06795.
